One subsystem of AGORA2 Lachnobacterium bovis AE2004, a genome-scale metabolic model of Lachnobacterium bovis AE2004, version 2.01: 28 reactions and 22 genes.
Reactions are grouped by the subsystem they have in other AGORA2 strains.

- H2O + Salicin 6-phosphate => 2-(Hydroxymethyl)phenol + D-Glucose 6-phosphate in the cytoplasm. 6-phospho-beta-glucosidase (EC 3.2.1.86), encoded by Lachnobacterium_bovis_AE2004__.RAST.CDS.1855. MetaNetX MNXR68225.
- D-Glucose 6-phosphate <=> beta-D-glucose 6-phosphate in the cytoplasm. alpha-D-Glucose 6-phosphate ketol-isomerase (EC 5.3.1.9), encoded by Lachnobacterium_bovis_AE2004__.RAST.CDS.2725. MetaNetX MNXR69084.
- beta-D-glucose 6-phosphate <=> D-Fructose 6-phosphate in the cytoplasm. beta-D-Glucose 6-phosphate ketol-isomerase (EC 5.3.1.9), encoded by Lachnobacterium_bovis_AE2004__.RAST.CDS.2725. MetaNetX MNXR82946.
- ATP + D-Fructose 6-phosphate => ADP + D-Fructose 1,6-bisphosphate + H+ in the cytoplasm. Phosphofructokinase (EC 2.7.1.11), encoded by Lachnobacterium_bovis_AE2004__.RAST.CDS.2792 or Lachnobacterium_bovis_AE2004__.RAST.CDS.1864 or Lachnobacterium_bovis_AE2004__.RAST.CDS.1470. MetaNetX MNXR102507.
- D-Fructose 1,6-bisphosphate <=> Dihydroxyacetone phosphate + Glyceraldehyde 3-phosphate in the cytoplasm. Fructose-Bisphosphate Aldolase (EC 4.1.2.13), encoded by Lachnobacterium_bovis_AE2004__.RAST.CDS.856. Rhea 14732; KEGG R01068; MetaNetX MNXR99459.
- Dihydroxyacetone phosphate <=> Glyceraldehyde 3-phosphate in the cytoplasm. Triose-Phosphate Isomerase (EC 5.3.1.1), encoded by Lachnobacterium_bovis_AE2004__.RAST.CDS.1931. KEGG R01015; MetaNetX MNXR104918.
- Glyceraldehyde 3-phosphate + NAD+ + phosphate <=> 3-Phospho-D-glyceroyl phosphate + H+ + NADH in the cytoplasm. Glyceraldehyde-3-Phosphate Dehydrogenase (EC 1.2.1.12, 1.2.1.59), encoded by Lachnobacterium_bovis_AE2004__.RAST.CDS.1929. Rhea 10303; KEGG R01061; MetaNetX MNXR100040.
- 3-Phospho-D-glyceroyl phosphate + H2O => 3-Phospho-D-glycerate + H+ + phosphate in the cytoplasm. Acylphosphatase (EC 3.6.1.7), encoded by Lachnobacterium_bovis_AE2004__.RAST.CDS.2032. KEGG R01515; MetaNetX MNXR95410.
- 3-Phospho-D-glycerate + ATP <=> 3-Phospho-D-glyceroyl phosphate + ADP in the cytoplasm. Phosphoglycerate Kinase (EC 2.7.2.3), encoded by Lachnobacterium_bovis_AE2004__.RAST.CDS.1930. Rhea 14804; KEGG R01512; MetaNetX MNXR102538.
- D-Glycerate 2-phosphate <=> 3-Phospho-D-glycerate in the cytoplasm. Phosphoglycerate Mutase (EC 5.4.2.1, 5.4.2.11, 5.4.2.12), encoded by Lachnobacterium_bovis_AE2004__.RAST.CDS.1730 or Lachnobacterium_bovis_AE2004__.RAST.CDS.1932. Rhea 15904; KEGG R01518; MetaNetX MNXR102547.
- D-Fructose 1,6-bisphosphate + H2O => D-Fructose 6-phosphate + phosphate in the cytoplasm. Fructose-Bisphosphatase (EC 3.1.3.11), encoded by Lachnobacterium_bovis_AE2004__.RAST.CDS.2457. MetaNetX MNXR99465.
- D-Glucose 6-phosphate <=> D-Fructose 6-phosphate in the cytoplasm. Glucose-6-Phosphate Isomerase (EC 5.3.1.9), encoded by Lachnobacterium_bovis_AE2004__.RAST.CDS.2725. MetaNetX MNXR102535.
- D-Glucose 1-phosphate <=> D-Glucose 6-phosphate in the cytoplasm. Phosphoglucomutase (EC 5.4.2.2, 5.4.2.5, 5.4.2.8), no gene assigned. KEGG R08639; MetaNetX MNXR102548.
- H2O + Salicin 6-phosphate => 2-(Hydroxymethyl)phenol + beta-D-glucose 6-phosphate in the cytoplasm. Salicin 6 phosphate glucohydrolase (EC 3.2.1.86), encoded by Lachnobacterium_bovis_AE2004__.RAST.CDS.1855. MetaNetX MNXR54928.
- Arbutin 6-phosphate + H2O => D-Glucose 6-phosphate + Hydroquinone in the cytoplasm. Arbutin 6-phosphate glucohydrolase (EC 3.2.1.86), encoded by Lachnobacterium_bovis_AE2004__.RAST.CDS.1855. MetaNetX MNXR80352.
- Arbutin 6-phosphate + H2O => beta-D-glucose 6-phosphate + Hydroquinone in the cytoplasm. Arbutin 6-phosphate glucohydrolase (EC 3.2.1.86), encoded by Lachnobacterium_bovis_AE2004__.RAST.CDS.1855. MetaNetX MNXR79708.
- Ethanol + NAD+ <=> Acetaldehyde + H+ + NADH in the cytoplasm. alcohol dehydrogenase (ethanol) (EC 1.1.1.1, 1.1.1.71), encoded by Lachnobacterium_bovis_AE2004__.RAST.CDS.1749. Rhea 25293; KEGG R00754; MetaNetX MNXR95725.
- 6-Phospho-beta-D-glucosyl-(1,4)-D-glucose + H2O => D-Glucose 6-phosphate + D-glucose in the cytoplasm. 6-phospho-beta-glucosidase (EC 3.2.1.86), encoded by Lachnobacterium_bovis_AE2004__.RAST.CDS.1855. MetaNetX MNXR93692.
- beta D-glucose <=> D-glucose in the cytoplasm. aldose 1-epimerase (glucose), reversible (EC 5.1.3.3), encoded by Lachnobacterium_bovis_AE2004__.RAST.CDS.1286. MetaNetX MNXR93728.
- ATP + D-glucose => ADP + D-Glucose 6-phosphate + H+ in the cytoplasm. Hexokinase (D-Glucose:ATP) (EC 2.7.1.1, 2.7.1.2), encoded by Lachnobacterium_bovis_AE2004__.RAST.CDS.1294. Rhea 17828; KEGG R00299; MetaNetX MNXR100612.
- D-Glycerate 2-phosphate <=> H2O + Phosphoenolpyruvate in the cytoplasm. Enolase (EC 4.2.1.11), encoded by Lachnobacterium_bovis_AE2004__.RAST.CDS.2527. Rhea 10167; KEGG R00658; MetaNetX MNXR97932.
- ADP + H+ + Phosphoenolpyruvate => ATP + Pyruvate in the cytoplasm. Pyruvate Kinase (EC 2.7.1.40), encoded by Lachnobacterium_bovis_AE2004__.RAST.CDS.977. Rhea 18160; KEGG R00200; MetaNetX MNXR103371.
- L-lactate + NAD+ <=> H+ + NADH + Pyruvate in the cytoplasm. L-Lactate Dehydrogenase (EC 1.1.1.27), no gene assigned. Rhea 23447; KEGG R00703; MetaNetX MNXR101040.
- ATP + phosphate + Pyruvate => AMP + H+ + Phosphoenolpyruvate + Diphosphate in the cytoplasm. Pyruvate,phosphate dikinase. (EC 2.7.9.1), encoded by Lachnobacterium_bovis_AE2004__.RAST.CDS.2437. MetaNetX MNXR4389.
- ATP + D-Fructose 1-phosphate => ADP + D-Fructose 1,6-bisphosphate + H+ in the cytoplasm. fructose-1-phosphate kinase (EC 2.7.1.56), encoded by unknown gene and Lachnobacterium_bovis_AE2004__.RAST.CDS.2691. MetaNetX MNXR2301.
- ATP + D-Glucose 1-phosphate + H+ => ADP alpha-D-glucoside(2-) + Diphosphate in the cytoplasm. glucose-1-phosphate adenylyltransferase (EC 2.7.7.27), encoded by unknown gene and (Lachnobacterium_bovis_AE2004__.RAST.CDS.433 or Lachnobacterium_bovis_AE2004__.RAST.CDS.432). MetaNetX MNXR33815.
- ATP + beta D-glucose => ADP + beta-D-glucose 6-phosphate + H+ in the cytoplasm. ATPD-glucose 6-phosphotransferase (EC 2.7.1.1), encoded by Lachnobacterium_bovis_AE2004__.RAST.CDS.1294. MetaNetX MNXR5673.
- ATP + D-Tagatose 6-phosphate => ADP + H+ + D-Tagatose 1,6-biphosphate in the cytoplasm. Phosphofructokinase (EC 2.7.1.11), encoded by (unknown gene and Lachnobacterium_bovis_AE2004__.RAST.CDS.2691) or Lachnobacterium_bovis_AE2004__.RAST.CDS.1864 or Lachnobacterium_bovis_AE2004__.RAST.CDS.1470 or Lachnobacterium_bovis_AE2004__.RAST.CDS.2792. MetaNetX MNXR4173.

Subsystem: Glycolysis/gluconeogenesis